Phenylalanine metabolism - Burkholderia semiarida
KEGG pathway bser00360
Organism: Burkholderia semiarida (Prokaryotes > Bacteria > Betaproteobacteria > Burkholderia)
Projected from a reference pathway through KEGG orthologs, so not all of it need apply to this organism.
Only part of this genome's gene assignments is listed here.
Class: Metabolism > Amino acid metabolism

## Reactions
trans-Cinnamate => cis-3-(3-Carboxyethenyl)-3,5-cyclohexadiene-1,2-diol. trans-Cinnamate + Oxygen + NADH + H+ <=> cis-3-(3-Carboxyethenyl)-3,5-cyclohexadiene-1,2-diol + NAD+ (R06783, EC 1.14.12.19). Catalysed by 3-phenylpropionate/trans-cinnamate dioxygenase ferredoxin component: R0290_28335.
Phenylacetic acid => Phenylacetyl-CoA. ATP + Phenylacetic acid + CoA <=> AMP + Diphosphate + Phenylacetyl-CoA (R02539, EC 6.2.1.30). Catalysed by phenylacetate-CoA ligase: paaK (R0290_00105).
Phenylacetyl-CoA => 2-(1,2-Epoxy-1,2-dihydrophenyl)acetyl-CoA. Phenylacetyl-CoA + Oxygen + NADPH + H+ <=> 2-(1,2-Epoxy-1,2-dihydrophenyl)acetyl-CoA + H2O + NADP+ (R09838, EC 1.14.13.149). Catalysed by ring-1,2-phenylacetyl-CoA epoxidase subunit PaaA: paaA (R0290_01330); ring-1,2-phenylacetyl-CoA epoxidase subunit PaaB: paaB (R0290_01335); ring-1,2-phenylacetyl-CoA epoxidase subunit PaaC: paaC (R0290_01340); ring-1,2-phenylacetyl-CoA epoxidase subunit PaaD: paaD (R0290_01345); ring-1,2-phenylacetyl-CoA epoxidase subunit PaaE: paaE (R0290_01350).
2-(1,2-Epoxy-1,2-dihydrophenyl)acetyl-CoA <=> 2-Oxepin-2(3H)-ylideneacetyl-CoA (R09837, EC 5.3.3.18). Catalysed by 2-(1,2-epoxy-1,2-dihydrophenyl)acetyl-CoA isomerase: paaG (R0290_00095).
3-Oxo-5,6-dehydrosuberyl-CoA => 5-Carboxy-2-pentenoyl-CoA. 3-Oxo-5,6-dehydrosuberyl-CoA + CoA <=> 5-Carboxy-2-pentenoyl-CoA + Acetyl-CoA (R09839, EC 2.3.1.223). Catalysed by 2-(1,2-epoxy-1,2-dihydrophenyl)acetyl-CoA isomerase: paaG.
Phenylpropanoate => cis-3-(Carboxy-ethyl)-3,5-cyclo-hexadiene-1,2-diol. Phenylpropanoate + Oxygen + NADH + H+ <=> cis-3-(Carboxy-ethyl)-3,5-cyclo-hexadiene-1,2-diol + NAD+ (R06782, EC 1.14.12.19). Catalysed by 3-phenylpropionate/trans-cinnamate dioxygenase ferredoxin component: R0290_28335.
Phenylacetyl-CoA => Phenylacetic acid. Phenylacetyl-CoA + H2O <=> Phenylacetic acid + CoA (R09840, EC 3.1.2.-). Catalysed by acyl-CoA thioesterase: paaI (R0290_00100).
Phenyllactate <=> Phenylpyruvate. Phenyllactate + NAD+ <=> Phenylpyruvate + NADH + H+ (R01370, EC 1.1.1.237). Catalysed by hydroxycarboxylate dehydrogenase B: R0290_17380.
Phenylpyruvate <=> L-Phenylalanine. L-Phenylalanine + 2-Oxoglutarate <=> Phenylpyruvate + L-Glutamate (R00694, EC 2.6.1.9). Catalysed by histidinol-phosphate aminotransferase: hisC (R0290_00800), hisC (R0290_14515).
2-Phenylacetamide => Phenylacetic acid. 2-Phenylacetamide + H2O <=> Phenylacetic acid + Ammonia (R02540, EC 3.5.1.4). Catalysed by amidase: R0290_22860, R0290_28220, R0290_32090.
L-Phenylalanine => 2-Phenylacetamide. L-Phenylalanine + Oxygen <=> 2-Phenylacetamide + CO2 (R00698, EC 1.11.1.21). Catalysed by catalase-peroxidase: katG (R0290_03485), katG (R0290_21570).
L-Phenylalanine => L-Tyrosine. Tetrahydrobiopterin + L-Phenylalanine + Oxygen <=> Dihydrobiopterin + L-Tyrosine + H2O (R01795, EC 1.14.16.1). Catalysed by phenylalanine-4-hydroxylase: phhA (R0290_02255).
Phenyllactate <=> Phenylpyruvate. Phenyllactate + NADP+ <=> Phenylpyruvate + NADPH + H+ (R01371, EC 1.1.1.237). Catalysed by hydroxycarboxylate dehydrogenase B: R0290_17380.
Phenylethyl alcohol <=> Phenylacetaldehyde. Phenylethyl alcohol + NAD+ <=> Phenylacetaldehyde + NADH + H+ (R02611, EC 1.1.1.90). Catalysed by aryl-alcohol dehydrogenase: R0290_32780.
